Protein biosynthesis > ribosome biogenesis > rRNA biosynthesis > rRNA processing factor (IRP1)
Malus domestica, MapMan bin assignment (PLAZA 5.0)

Identifier: 17.1.1.4
Parent bin: Protein biosynthesis > ribosome biogenesis > rRNA biosynthesis

Genes assigned to this bin (5):
MD05G1172900 MD10G1161300 MD13G1085900 MD16G1085300 MD17G1040400
